One subsystem of Solanum_lycopersicum_SEED_model (samseaver/Plant_Metabolomics_Chapter), a genome-scale metabolic model of Solanum lycopersicum: 3 reactions.
The model file names no subsystems; reactions are grouped by the subsystem or pathway that their identifiers have in BiGG, VMH, KEGG or MetaCyc, so a group may be only a fragment of its pathway.

1. RXN-91, EC 2.4.1.-
   UDP-glucose + Ferulaldehyde <=> UDP + 2-methoxy-4-[(1E)-3-oxoprop-1-en-1-yl]phenyl beta-D-glucopyranoside  (cytosol_0)
   Genes: unknown gene

2. RXN-92, EC 2.4.1.-
   UDP-glucose + Sinapaldehyde <=> UDP + (E)-sinapaldehyde glucopyranoside  (cytosol_0)
   Genes: unknown gene

3. RXN-95, EC 2.4.1.-
   UDP-glucose + Dihydroconiferyl alcohol <=> UDP + dihydroconiferyl alcohol glucoside  (cytosol_0)
   Genes: unknown gene

Subsystem: monolignol glucosides biosynthesis